MapMan bin: Vesicle trafficking > ER export trafficking > protein cargo receptor activities > membrane protein cargo receptor (CNIH)
Species: Oropetium thomaeum
Database: MapMan bin assignment (PLAZA 5.0)
Identifier: 22.1.2.2
Parent bin: Vesicle trafficking > ER export trafficking > protein cargo receptor activities

Genes assigned to this bin (3):
- Ot_Chr10_gn30249
- Ot_Chr10_gn30253
- Ot_Chr10_g17027
